One subsystem of 61622 (GEMsforTrophicLevels), a genome-scale metabolic model of Rhinopithecus roxellana: 51 reactions and 40 genes.

reaction | equation | compartment | EC | gene rule | PMID
HMR_6423 | alpha-tocotrienol + monodehydroascorbate <=> alpha-tocotrienoxyl radical + ascorbate | cytosol | - | - | 11160563
HMR_6426 | alpha-tocotrienol + H+ + NADPH + O2 => 13-hydroxy-alpha-tocotrienol + H2O + NADP+ | cytosol | 1.14.13.30 | LOC104661016 or LOC104661012 or LOC115891978 | 11997390, 10191290, 12368403
HMR_6428 | 13-hydroxy-alpha-tocotrienol + H+ + 2 NADPH + 2 O2 => 13-carboxy-alpha-tocotrienol + 3 H2O + 2 NADP+ | cytosol | 1.14.13.30 | LOC104661016 or LOC104661012 or LOC115891978 | 10191290, 11997390, 12368403
HMR_6427 | alpha-tocotrienol + H+ + NADPH + O2 => 13-hydroxy-alpha-tocotrienol + H2O + NADP+ | endoplasmic reticulum | 1.14.13.30 | LOC104661016 or LOC104661012 or LOC115891978 | 11997390, 10191290, 12368403
HMR_6429 | 13-hydroxy-alpha-tocotrienol + H+ + 2 NADPH + 2 O2 => 13-carboxy-alpha-tocotrienol + 3 H2O + 2 NADP+ | endoplasmic reticulum | 1.14.13.30 | LOC104661016 or LOC104661012 or LOC115891978 | 10191290, 11997390, 12368403
HMR_6432 | 13-carboxy-alpha-tocotrienol + ATP + CoA + 2 H2O + NAD+ => 11-carboxy-alpha-tocotrienol + AMP + 2 H+ + NADH + PPi + propanoyl-CoA | mitochondria | 1.1.1.35, 1.3.3.6, 2.3.1.154, 2.3.1.16, 3.1.2.2, 4.2.1.17, 5.1.99.4, 6.2.1.- | AASDH or BAAT or ACOX1 or HADHB or HSD17B4 or ACOT8 or ACAA1 or AMACR or HSD17B10 or HADHA or ACAA2 or SLC27A1 or ACOT7 or HADH or ACOT4 or ENSRROG00000036776 or ACSF2 or SLC27A4 or ACOX3 or ECHS1 or ACSF3 or SLC27A2 or ENSRROG00000044029 or SLC27A3 | -
HMR_6433 | 11-carboxy-alpha-tocotrienol + ATP + CoA + 2 H2O + NAD+ + O2 => 9-carboxy-alpha-tocotrienol + acetyl-CoA + AMP + 2 H+ + H2O2 + NADH + PPi | mitochondria | 1.1.1.35, 1.3.1.34, 1.3.3.6, 2.3.1.16, 3.1.2.2, 3.1.2.27, 4.2.1.17, 5.1.99.4, 5.3.3.8, 6.2.1.- | AASDH or BAAT or ACOX1 or HADHB or HSD17B4 or ACOT8 or ACAA1 or AMACR or HSD17B10 or HADHA or ECI2 or ECI1 or ACAA2 or SLC27A1 or ACOT7 or HADH or DECR2 or ACOT4 or ENSRROG00000036776 or ACSF2 or DECR1 or SLC27A4 or ACOX3 or ECHS1 or ACSF3 or SLC27A2 or ENSRROG00000044029 or SLC27A3 | -
HMR_6434 | 9-carboxy-alpha-tocotrienol + ATP + CoA + 2 H2O + NAD+ => 7-carboxy-alpha-tocotrienol + AMP + 2 H+ + NADH + PPi + propanoyl-CoA | mitochondria | - | - | -
HMR_6435 | 7-carboxy-alpha-tocotrienol + ATP + CoA + 2 H2O + O2 => 5-carboxy-alpha-chromanol + acetyl-CoA + AMP + H+ + H2O2 + PPi | mitochondria | 1.1.1.35, 1.3.1.34, 1.3.3.6, 2.3.1.16, 3.1.2.2, 3.1.2.27, 4.2.1.17, 5.1.99.4, 5.3.3.8, 6.2.1.- | AASDH or BAAT or ACOX1 or HADHB or HSD17B4 or ACOT8 or ACAA1 or AMACR or HSD17B10 or HADHA or ECI2 or ECI1 or ACAA2 or SLC27A1 or ACOT7 or HADH or DECR2 or ACOT4 or ENSRROG00000036776 or ACSF2 or DECR1 or SLC27A4 or ACOX3 or ECHS1 or ACSF3 or SLC27A2 or ENSRROG00000044029 or SLC27A3 | -
HMR_6436 | 5-carboxy-alpha-chromanol + ATP + CoA + 2 H2O + NAD+ + O2 => 3-carboxy-alpha-chromanol + AMP + 2 H+ + H2O2 + NADH + PPi + propanoyl-CoA | mitochondria | 1.1.1.35, 1.3.3.6, 2.3.1.154, 2.3.1.16, 3.1.2.2, 4.2.1.17, 5.1.99.4, 6.2.1.- | AASDH or BAAT or ACOX1 or HADHB or HSD17B4 or ACOT8 or ACAA1 or AMACR or HSD17B10 or HADHA or ACAA2 or SLC27A1 or ACOT7 or HADH or ACOT4 or ENSRROG00000036776 or ACSF2 or SLC27A4 or ACOX3 or ECHS1 or ACSF3 or SLC27A2 or ENSRROG00000044029 or SLC27A3 | -
HMR_6441 | gamma-tocotrienol + H+ + NADPH + O2 => 13-hydroxy-gamma-tocotrienol + H2O + NADP+ | cytosol | 1.14.13.30 | LOC104661016 or LOC104661012 or LOC115891978 | 11997390, 10191290, 12368403
HMR_6443 | 13-hydroxy-gamma-tocotrienol + H+ + 2 NADPH + 2 O2 => 13-carboxy-gamma-tocotrienol + 3 H2O + 2 NADP+ | cytosol | 1.14.13.30 | LOC104661016 or LOC104661012 or LOC115891978 | 11997390, 10191290, 12368403
HMR_6442 | gamma-tocotrienol + H+ + NADPH + O2 => 13-hydroxy-gamma-tocotrienol + H2O + NADP+ | endoplasmic reticulum | 1.14.13.30 | LOC104661016 or LOC104661012 or LOC115891978 | 11997390, 10191290, 12368403
HMR_6444 | 13-hydroxy-gamma-tocotrienol + H+ + 2 NADPH + 2 O2 => 13-carboxy-gamma-tocotrienol + 3 H2O + 2 NADP+ | endoplasmic reticulum | 1.14.13.30 | LOC104661016 or LOC104661012 or LOC115891978 | 11997390, 10191290, 12368403
HMR_6447 | 13-carboxy-gamma-tocotrienol + ATP + CoA + 2 H2O + NAD+ => 11-carboxy-gamma-tocotrienol + AMP + 2 H+ + NADH + PPi + propanoyl-CoA | mitochondria | - | - | -
HMR_6448 | 11-carboxy-gamma-tocotrienol + ATP + CoA + 2 H2O + NAD+ + O2 => 9-carboxy-gamma-tocotrienol + acetyl-CoA + AMP + 2 H+ + H2O2 + NADH + PPi | mitochondria | 1.1.1.35, 1.3.1.34, 1.3.3.6, 2.3.1.16, 3.1.2.2, 3.1.2.27, 4.2.1.17, 5.1.99.4, 5.3.3.8, 6.2.1.- | AASDH or BAAT or ACOX1 or HADHB or HSD17B4 or ACOT8 or ACAA1 or AMACR or HSD17B10 or HADHA or ECI2 or ECI1 or ACAA2 or SLC27A1 or ACOT7 or HADH or DECR2 or ACOT4 or ENSRROG00000036776 or ACSF2 or DECR1 or SLC27A4 or ACOX3 or ECHS1 or ACSF3 or SLC27A2 or ENSRROG00000044029 or SLC27A3 | -
HMR_6450 | 9-carboxy-gamma-tocotrienol + ATP + CoA + 2 H2O + NAD+ => 7-carboxy-gamma-tocotrienol + AMP + 2 H+ + NADH + PPi + propanoyl-CoA | mitochondria | 1.1.1.35, 1.3.3.6, 2.3.1.154, 2.3.1.16, 3.1.2.2, 4.2.1.17, 5.1.99.4, 6.2.1.- | AASDH or BAAT or ACOX1 or HADHB or HSD17B4 or ACOT8 or ACAA1 or AMACR or HSD17B10 or HADHA or ACAA2 or SLC27A1 or ACOT7 or HADH or ACOT4 or ENSRROG00000036776 or ACSF2 or SLC27A4 or ACOX3 or ECHS1 or ACSF3 or SLC27A2 or ENSRROG00000044029 or SLC27A3 | -
HMR_6451 | 7-carboxy-gamma-tocotrienol + ATP + CoA + 2 H2O + O2 => 5-carboxy-gamma-chromanol + acetyl-CoA + AMP + H+ + H2O2 + PPi | mitochondria | 1.1.1.35, 1.3.1.34, 1.3.3.6, 2.3.1.16, 3.1.2.2, 3.1.2.27, 4.2.1.17, 5.1.99.4, 5.3.3.8, 6.2.1.- | AASDH or BAAT or ACOX1 or HADHB or HSD17B4 or ACOT8 or ACAA1 or AMACR or HSD17B10 or HADHA or ECI2 or ECI1 or ACAA2 or SLC27A1 or ACOT7 or HADH or DECR2 or ACOT4 or ENSRROG00000036776 or ACSF2 or DECR1 or SLC27A4 or ACOX3 or ECHS1 or ACSF3 or SLC27A2 or ENSRROG00000044029 or SLC27A3 | -
HMR_6453 | 5-carboxy-gamma-chromanol + ATP + CoA + 2 H2O + NAD+ + O2 => AMP + gamma-carboxyethyl-hydroxychroman + 2 H+ + H2O2 + NADH + PPi + propanoyl-CoA | mitochondria | 1.1.1.35, 1.3.3.6, 2.3.1.154, 2.3.1.16, 3.1.2.2, 4.2.1.17, 5.1.99.4, 6.2.1.- | AASDH or BAAT or ACOX1 or HADHB or HSD17B4 or ACOT8 or ACAA1 or AMACR or HSD17B10 or HADHA or ACAA2 or SLC27A1 or ACOT7 or HADH or ACOT4 or ENSRROG00000036776 or ACSF2 or SLC27A4 or ACOX3 or ECHS1 or ACSF3 or SLC27A2 or ENSRROG00000044029 or SLC27A3 | -
HMR_6459 | 5-nitro-gamma-tocopherol <=> gamma-tocopheroxyl-radical + nitrite | cytosol | - | - | 11890747, 9789014
HMR 6456 | gamma-tocopheroxyl-radical + H+ <=> gamma-tocopherol | cytosol | - | - | 9789014
HMR_6460 | 5-nitro-gamma-tocopherol + H2O <=> gamma-tocopherol + H+ + peroxynitrite | cytosol | - | - | 11890747
HMR_6464 | gamma-tocopherol + H+ + NADPH + O2 => 13-hydroxy-gamma-tocopherol + H2O + NADP+ | cytosol | 1.14.13.30 | LOC104661016 or LOC104661012 or LOC115891978 | 11997390
HMR_6466 | 13-hydroxy-gamma-tocopherol + H+ + 2 NADPH + 2 O2 => 13-carboxy-gamma-tocopherol + 3 H2O + 2 NADP+ | cytosol | 1.14.13.30 | LOC104661016 or LOC104661012 or LOC115891978 | 11997390
HMR_6457 | 8alpha-hydroxy-gamma-tocopherone <=> gamma-tocopheroxyl-radical + hydroxide | cytosol | - | - | 10385606, 9789014, 11722951
RE3636 | gamma-tocopheroxyl-radical + H2O <=> 8alpha-hydroxy-gamma-tocopherone + H+ | cytosol | 1.3.3.6 | - | 10385606, 11722951, 9789014
HMR_6458 | 8alpha-hydroxy-gamma-tocopherone <=> gamma-tocopheryl-quinone | cytosol | - | - | 9789014, 11722951
HMR_6461 | nitrosoperoxycarbonate => CO2 + peroxynitrite | cytosol | - | - | 9425126
HMR_6465 | gamma-tocopherol + H+ + NADPH + O2 => 13-hydroxy-gamma-tocopherol + H2O + NADP+ | endoplasmic reticulum | 1.14.13.30 | LOC104661016 or LOC104661012 or LOC115891978 | 11997390
HMR_6467 | 13-hydroxy-gamma-tocopherol + H+ + 2 NADPH + 2 O2 => 13-carboxy-gamma-tocopherol + 3 H2O + 2 NADP+ | endoplasmic reticulum | 1.14.13.30 | LOC104661016 or LOC104661012 or LOC115891978 | 11997390
HMR_6470 | 13-carboxy-gamma-tocopherol + ATP + CoA + 2 H2O + NAD+ + O2 => 11-carboxy-gamma-chromanol + AMP + 2 H+ + H2O2 + NADH + PPi + propanoyl-CoA | mitochondria | - | - | -
HMR_6471 | 11-carboxy-gamma-chromanol + ATP + CoA + 2 H2O + NAD+ + O2 => 9-carboxy-gamma-chromanol + acetyl-CoA + AMP + 2 H+ + H2O2 + NADH + PPi | mitochondria | 1.1.1.35, 1.3.3.6, 2.3.1.154, 2.3.1.16, 3.1.2.2, 4.2.1.17, 5.1.99.4, 6.2.1.- | AASDH or BAAT or ACOX1 or HADHB or HSD17B4 or ACOT8 or ACAA1 or AMACR or HSD17B10 or HADHA or ACAA2 or SLC27A1 or ACOT7 or HADH or ACOT4 or ENSRROG00000036776 or ACSF2 or SLC27A4 or ACOX3 or ECHS1 or ACSF3 or SLC27A2 or ENSRROG00000044029 or SLC27A3 | -
HMR_6472 | 9-carboxy-gamma-chromanol + ATP + CoA + 2 H2O + NAD+ + O2 => 7-carboxy-gamma-chromanol + AMP + 2 H+ + H2O2 + NADH + PPi + propanoyl-CoA | mitochondria | 1.1.1.35, 1.3.3.6, 2.3.1.154, 2.3.1.16, 3.1.2.2, 4.2.1.17, 5.1.99.4, 6.2.1.- | AASDH or BAAT or ACOX1 or HADHB or HSD17B4 or ACOT8 or ACAA1 or AMACR or HSD17B10 or HADHA or ACAA2 or SLC27A1 or ACOT7 or HADH or ACOT4 or ENSRROG00000036776 or ACSF2 or SLC27A4 or ACOX3 or ECHS1 or ACSF3 or SLC27A2 or ENSRROG00000044029 or SLC27A3 | -
HMR_6473 | 7-carboxy-gamma-chromanol + ATP + CoA + 2 H2O + NAD+ + O2 => 5-carboxy-gamma-chromanol + acetyl-CoA + AMP + 2 H+ + H2O2 + NADH + PPi | mitochondria | 1.1.1.35, 1.3.3.6, 2.3.1.154, 2.3.1.16, 3.1.2.2, 4.2.1.17, 5.1.99.4, 6.2.1.- | AASDH or BAAT or ACOX1 or HADHB or HSD17B4 or ACOT8 or ACAA1 or AMACR or HSD17B10 or HADHA or ACAA2 or SLC27A1 or ACOT7 or HADH or ACOT4 or ENSRROG00000036776 or ACSF2 or SLC27A4 or ACOX3 or ECHS1 or ACSF3 or SLC27A2 or ENSRROG00000044029 or SLC27A3 | -
HMR_6476 | alpha-tocopherol + H+ + NADPH + O2 => 13-hydroxy-alpha-tocopherol + H2O + NADP+ | cytosol | 1.14.13.30 | LOC104661016 or LOC104661012 or LOC115891978 | 11997390
HMR_6478 | 13-hydroxy-alpha-tocopherol + H+ + 2 NADPH + 2 O2 => 13-carboxy-alpha-tocopherol + 3 H2O + 2 NADP+ | cytosol | 1.14.13.30 | LOC104661016 or LOC104661012 or LOC115891978 | 11997390
HMR 6500 | alpha-tocopheryl hydroquinone [cytosol] + ubiquinone [mitochondria] <=> alpha-tocopheryl quinone [cytosol] + ubiquinol [mitochondria] | several | - | - | 9223282
HMR_6501 | 8alpha-hydroxytocopherone <=> alpha-tocopheryl quinone | cytosol | - | - | 10385606
RE2327 | alpha-tocopheryl hydroquinone + ubiquinone <=> alpha-tocopheryl quinone + ubiquinol | cytosol | 1.14.99.10 | - | 9223282
HMR_6477 | alpha-tocopherol + H+ + NADPH + O2 => 13-hydroxy-alpha-tocopherol + H2O + NADP+ | endoplasmic reticulum | 1.14.13.30 | LOC104661016 or LOC104661012 or LOC115891978 | 11997390
HMR_6479 | 13-hydroxy-alpha-tocopherol + H+ + 2 NADPH + 2 O2 => 13-carboxy-alpha-tocopherol + 3 H2O + 2 NADP+ | endoplasmic reticulum | 1.14.13.30 | LOC104661016 or LOC104661012 or LOC115891978 | 11997390
HMR_6482 | 13-carboxy-alpha-tocopherol + ATP + CoA + 2 H2O + NAD+ + O2 => 11-carboxy-alpha-chromanol + AMP + 2 H+ + H2O2 + NADH + PPi + propanoyl-CoA | mitochondria | - | - | -
HMR_6484 | 11-carboxy-alpha-chromanol + ATP + CoA + 2 H2O + NAD+ + O2 => 9-carboxy-alpha-chromanol + acetyl-CoA + AMP + 2 H+ + H2O2 + NADH + PPi | mitochondria | 1.1.1.35, 1.3.3.6, 2.3.1.154, 2.3.1.16, 3.1.2.2, 4.2.1.17, 5.1.99.4, 6.2.1.- | AASDH or BAAT or ACOX1 or HADHB or HSD17B4 or ACOT8 or ACAA1 or AMACR or HSD17B10 or HADHA or ACAA2 or SLC27A1 or ACOT7 or HADH or ACOT4 or ENSRROG00000036776 or ACSF2 or SLC27A4 or ACOX3 or ECHS1 or ACSF3 or SLC27A2 or ENSRROG00000044029 or SLC27A3 | -
HMR_6486 | 9-carboxy-alpha-chromanol + ATP + CoA + 2 H2O + NAD+ + O2 => 7-carboxy-alpha-chromanol + AMP + 2 H+ + H2O2 + NADH + PPi + propanoyl-CoA | mitochondria | 1.1.1.35, 1.3.3.6, 2.3.1.154, 2.3.1.16, 3.1.2.2, 4.2.1.17, 5.1.99.4, 6.2.1.- | AASDH or BAAT or ACOX1 or HADHB or HSD17B4 or ACOT8 or ACAA1 or AMACR or HSD17B10 or HADHA or ACAA2 or SLC27A1 or ACOT7 or HADH or ACOT4 or ENSRROG00000036776 or ACSF2 or SLC27A4 or ACOX3 or ECHS1 or ACSF3 or SLC27A2 or ENSRROG00000044029 or SLC27A3 | -
HMR_6488 | 7-carboxy-alpha-chromanol + ATP + CoA + 2 H2O + NAD+ + O2 => 5-carboxy-alpha-chromanol + acetyl-CoA + AMP + 2 H+ + H2O2 + NADH + PPi | mitochondria | - | - | -
RE2375 | H2O + 7,8-Epoxy-8Alpha-Hydroperoxytocopherone <=> H2O2 + 5,6-Epoxy-Alpha-Tocopheryl Quinone | cytosol | 1.14.14.1 | - | 10385606
RE2377 | H2O + 4Alpha,5-Epoxy-8Alpha-Hydroperoxytocopherone <=> H2O2 + 2,3-Epoxy-Alpha-Tocopheryl Quinone | cytosol | - | - | 10385606
HMR_6490 | gamma-carboxyethyl-hydroxychroman + UDP-glucuronate => gamma-CEHC-glucuronide + UDP | cytosol | 2.4.1.17 | UGT3A1 or LOC104667781 or UGT2A3 or LOC104666351 or ENSRROG00000039620 or LOC104668690 or LOC104667780 | 10191290
HMR_6492 | gamma-CEHC-glucuronide + H2O <=> gamma-carboxyethyl-hydroxychroman + glucuronate + H+ | cytosol | 3.2.1.31 | KL or LOC104667968 | 10191290
HMR_6495 | 3-carboxy-alpha-chromanol + UDP-glucuronate => alpha-CEHC-glucuronide + UDP | cytosol | 2.4.1.17 | UGT3A1 or LOC104667781 or UGT2A3 or LOC104666351 or ENSRROG00000039620 or LOC104668690 or LOC104667780 | 10191290
HMR_6496 | alpha-CEHC-glucuronide + H2O => 3-carboxy-alpha-chromanol + glucuronate + H+ | cytosol | 3.2.1.31 | KL or LOC104667968 | 10191290, 11818531, 11087858, 10690708

Genes: LOC104661016, LOC104661012, LOC115891978, AASDH, BAAT, ACOX1, HADHB, HSD17B4, ACOT8, ACAA1, AMACR, HSD17B10, HADHA, ACAA2, SLC27A1, ACOT7, HADH, ACOT4, ENSRROG00000036776, ACSF2, SLC27A4, ACOX3, ECHS1, ACSF3, SLC27A2, ENSRROG00000044029, SLC27A3, ECI2, ECI1, DECR2, DECR1, UGT3A1, LOC104667781, UGT2A3, LOC104666351, ENSRROG00000039620, LOC104668690, LOC104667780, KL, LOC104667968

Subsystem: Vitamin E metabolism